L-serine biosynthesis I

Organism: Vitis vinifera
Source: GrapeCyc enzyme list, placed on PMN pathways by enzyme name (computationally predicted pathway/genome database)

Identifier: SERSYN-PWY
Pathway class: L-serine Biosynthesis
Linked pathways: 3-phospho-D-glycerate -> glycolysis I (from glucose 6-phosphate); L-serine -> L-tryptophan biosynthesis -> glycine biosynthesis I -> L-cysteine biosynthesis I; 3-phospho-D-glycerate -> Glycolysis
Evidence in the reference record: experimental

Summary (from the reference record of this pathway):
Serine biosynthesis in plants proceeds by two pathways, the so called phosphorylated pathway and the glycolate pathway. In the phosphorylated pathway (depicted here), serine is derived from 3-phosphoglycerate, an intermediate of glycolysis. This pathway also operates in bacteria, yeast, and animals. In the glycolate pathway, which is part of photorespiration (photorespiration), serine is derived from glycolate via glycine. The glycolate pathway dominates in the photosynthetic tissues. Most of the serine produced in this pathway continues with the photorespiration pathway and is returned to Calvin cycle via hydroxypyruvate and glycerate. The phosphorylated pathway is thought to contribute to serine biosynthesis in the dark and in non-photosynthetic tissues. Genes of the phosphorylated pathway are upregulated by high salinity, flood and cold. It indicates that the phosphorylated pathway is also important in supplying serine under environmental stresses.

Reactions in order:
1. 3-phospho-D-glycerate + NAD+ <=> H+ + 3-phosphooxypyruvate + NADH (EC 1.1.1.95; PGLYCDEHYDROG-RXN)
   enzyme: D-3-phosphoglycerate dehydrogenase, encoded by Vitvi03g00551, Vitvi18g00729, Vitvi18g02128, Vitvi09g01297
2. L-glutamate + 3-phosphooxypyruvate <=> O-phospho-L-serine + 2-oxoglutarate (EC 2.6.1.52; PSERTRANSAM-RXN)
   enzyme: 3-phosphoserine aminotransferase, encoded by Vitvi04g04442
3. O-phospho-L-serine + H2O => L-serine + phosphate (EC 3.1.3.3; RXN0-5114; location: periplasm (sensu Gram-negative Bacteria), cytosol)
   no enzyme is linked to this step in the database

Genes (5): Vitvi03g00551, Vitvi18g00729, Vitvi18g02128, Vitvi09g01297, Vitvi04g04442
